Polypeptide chain elongation in Nocardioides aurantiacus

Class: Protein biosynthesis. Proteins placed by automatic annotation (unreviewed entries).

Other members. Genes: efp (EDD33_2136, A0A3N2CUP2)
